EMBL GEMs Nocardia amikacinitolerans NBRC 108937: Transport, extracellular
Organism: Nocardia amikacinitolerans NBRC 108937
29 reactions and 23 genes.
The model file names no subsystems; reactions are grouped by the subsystem or pathway that their identifiers have in BiGG, VMH, KEGG or MetaCyc, so a group may be only a fragment of its pathway.

- 4-Aminobutanoate [extracellular space] + H+ [extracellular space] <=> 4-Aminobutanoate [cytosol] + H+ [cytosol]. 4 aminobutyrate reversible transport in via proton symport, encoded by WP_084482246.1.
- Acetaldehyde [extracellular space] <=> Acetaldehyde [cytosol]. Acetaldehyde reversible transport, spontaneous (no gene).
- N-Acetylneuraminate [extracellular space] + H+ [extracellular space] => N-Acetylneuraminate [cytosol] + H+ [cytosol]. N-acetylneuraminate proton symport, encoded by WP_084482613.1.
- L-Alanine [extracellular space] + H+ [extracellular space] <=> L-Alanine [cytosol] + H+ [cytosol]. L alanine reversible transport via proton symport, encoded by WP_067793246.1.
- L-Arginine [extracellular space] + H+ [extracellular space] => L-Arginine [cytosol] + H+ [cytosol]. L arganine reversible transport via proton symport, encoded by WP_084482231.1.
- L-Arginine [extracellular space] <=> L-Arginine [cytosol]. ARGtiDF, encoded by WP_067782720.1.
- Benzoate [extracellular space] <=> Benzoate [cytosol]. Benzoate transport (diffusion), spontaneous (no gene).
- ATP [cytosol] + 2 Calcium [cytosol] + H2O [cytosol] => ADP [cytosol] + Phosphate [cytosol] + 2 Calcium [extracellular space] + H+ [extracellular space]. CAATPS, encoded by WP_084482212.1.
- 1,5-Diaminopentane [cytosol] + H+ [extracellular space] + L-Lysine [extracellular space] => H+ [cytosol] + L-Lysine [cytosol] + 1,5-Diaminopentane [extracellular space]. Lysine/Cadaverine antiporter, no gene assigned.
- L-Lysine [extracellular space] <=> L-Lysine [cytosol]. LYStiDF, encoded by WP_067782720.1.
- CO2 [extracellular space] <=> CO2 [cytosol]. CO2 transporter via diffusion, spontaneous (no gene).
- Carbon monoxide [cytosol] <=> Carbon monoxide [extracellular space]. CO transporter via diffusion, no gene assigned.
- L-Fucose [extracellular space] + H+ [extracellular space] <=> L-Fucose [cytosol] + H+ [cytosol]. L-fucose transport via proton symport, no gene assigned.
- D-Glucose [extracellular space] + H+ [extracellular space] => D-Glucose [cytosol] + H+ [cytosol]. D-glucose transport in via proton symport, encoded by WP_067786652.1.
- Guanine [extracellular space] + H+ [extracellular space] => Guanine [cytosol] + H+ [cytosol]. Guanine reversible transport via proton symport, encoded by WP_067790742.1.
- H2O [extracellular space] <=> H2O [cytosol]. H2O transport via diffusion, encoded by WP_067787287.1 (can also be spontaneous).
- Hydrogen sulfide [extracellular space] <=> Hydrogen sulfide [cytosol]. H2St, spontaneous (no gene).
- H+ [extracellular space] + Hypoxanthine [extracellular space] => H+ [cytosol] + Hypoxanthine [cytosol]. Hypoxanthine reversible transport via proton symport, encoded by WP_067790742.1.
- H+ [extracellular space] + Potassium [extracellular space] => H+ [cytosol] + Potassium [cytosol]. Potassium reversible transport  via proton symport, encoded by WP_067781635.1 or WP_067786057.1 or (WP_067781635.1 and WP_084482654.1).
- H+ [extracellular space] + Lactose [extracellular space] <=> H+ [cytosol] + Lactose [cytosol]. Lactose transport via proton symport, no gene assigned.
- Sodium [cytosol] + H+ [extracellular space] => H+ [cytosol] + Sodium [extracellular space]. Sodium proton antiporter  HNA is 11, encoded by WP_067778137.1 or WP_067783815.1 or WP_067783943.1 or WP_067791116.1 or WP_067791119.1 or WP_067791120.1 or WP_067791121.1.
- Ammonium [extracellular space] <=> Ammonium [cytosol]. Ammonia reversible transport, encoded by WP_067782128.1 (can also be spontaneous).
- Nitric oxide [extracellular space] <=> Nitric oxide [cytosol]. NO transport (diffusion), no gene assigned.
- O2 [extracellular space] <=> O2 [cytosol]. O2 transport  diffusion, spontaneous (no gene).
- Ornithine [extracellular space] <=> Ornithine [cytosol]. Ornithine transport via diffusion, encoded by WP_067782720.1.
- H+ [extracellular space] + (R)-Pantothenate [extracellular space] <=> H+ [cytosol] + (R)-Pantothenate [cytosol]. Pantothenate reversible transport via proton symport, encoded by WP_067785668.1.
- H+ [extracellular space] + L-Proline [extracellular space] <=> H+ [cytosol] + L-Proline [cytosol]. L proline reversible transport via proton symport, encoded by WP_084482613.1.
- Spermidine [cytosol] + H+ [extracellular space] => H+ [cytosol] + Spermidine [extracellular space]. Spermidine transport out via proton antiport, encoded by WP_084483461.1.
- H+ [extracellular space] + Succinate [extracellular space] <=> H+ [cytosol] + Succinate [cytosol]. Succinate transport via proton symport, encoded by WP_067791528.1.

Genes: WP_084482246.1, WP_084482613.1, WP_067793246.1, WP_084482231.1, WP_067782720.1, WP_084482212.1, WP_067786652.1, WP_067790742.1, WP_067787287.1, WP_067781635.1, WP_067786057.1, WP_084482654.1, WP_067778137.1, WP_067783815.1, WP_067783943.1, WP_067791116.1, WP_067791119.1, WP_067791120.1, WP_067791121.1, WP_067782128.1, WP_067785668.1, WP_084483461.1, WP_067791528.1